Organism: Magnolia biondii
Source: MapMan bin assignment (PLAZA 5.0)

Genes assigned to this bin (1):
- MBI11_g32384_MAGBIO

MapMan bin: Protein homeostasis > ubiquitin-proteasome system > ubiquitin-fold protein conjugation > SUMO conjugation (sumoylation) > SUMO activating E1 heterodimer > large component SAE2
Identifier: 19.2.2.2.2.2
Parent bin: Protein homeostasis > ubiquitin-proteasome system > ubiquitin-fold protein conjugation > SUMO conjugation (sumoylation) > SUMO activating E1 heterodimer
